EMBL GEMs Alcanivorax hongdengensis A 11 3: Transport, Outer Membrane Porin
Organism: Alcanivorax hongdengensis A 11 3
60 reactions and 4 genes.
The model file names no subsystems; reactions are grouped by the subsystem or pathway that their identifiers have in BiGG, VMH, KEGG or MetaCyc, so a group may be only a fragment of its pathway.

1. 23cAMP transport via diffusion (extracellular to periplasm) (23CAMPtex)
   2',3'-Cyclic AMP [extracellular space] ⇌ 2',3'-Cyclic AMP [periplasm]

2. 23cCMP transport via diffusion (extracellular to periplasm) (23CCMPtex)
   2',3'-Cyclic CMP [extracellular space] ⇌ 2',3'-Cyclic CMP [periplasm]

3. 23cGMP transport via diffusion (extracellular to periplasm) (23CGMPtex)
   2',3'-Cyclic GMP [extracellular space] ⇌ 2',3'-Cyclic GMP [periplasm]

4. 23cUMP transport via diffusion (extracellular to periplasm) (23CUMPtex)
   2',3'-Cyclic UMP [extracellular space] ⇌ 2',3'-Cyclic UMP [periplasm]

5. Acetate transport via diffusion (extracellular to periplasm) (ACtex)
   Acetate [extracellular space] ⇌ Acetate [periplasm]
   Genes: WP_008928236.1 or WP_008929784.1

6. D-alanyl-D-alanine (DalaDala) transport via diffusion (extracellular to periplasm) (ALAALAtex)
   D-Alanyl-D-alanine [extracellular space] ⇌ D-Alanyl-D-alanine [periplasm]

7. L-arginine transport via diffusion (extracellular to periplasm) (ARGtex)
   L-Arginine [extracellular space] ⇌ L-Arginine [periplasm]

8. Arsenite transport via diffusion (extracellular to periplasm) (ASO3tex)
   Arsenite [extracellular space] ⇌ Arsenite [periplasm]

9. L-aspartate transport via diffusion (extracellular to periplasm) (ASPtex)
   L-Aspartate [extracellular space] ⇌ L-Aspartate [periplasm]

10. Butyrate transport via diffusion (extracellular to periplasm) (BUTtex)
   Butyrate (n-C4:0) [extracellular space] ⇌ Butyrate (n-C4:0) [periplasm]
   Genes: WP_008928236.1 or WP_008929784.1

11. Calcium (Ca+2) transport via diffusion (extracellular to periplasm) (CA2tex), EC 3.6.3.8
   Calcium [extracellular space] ⇌ Calcium [periplasm]
   Genes: WP_008928236.1 or WP_008929784.1

12. Cadmium (Cd+2) transport via diffusion (extracellular to periplasm) (CD2tex)
   Cadmium [extracellular space] ⇌ Cadmium [periplasm]
   Genes: WP_008928236.1 or WP_008929784.1

13. L-Cysteinylglycine transport via diffusion (extracellular to periplasm) (CGLYtex)
   Cys-Gly [extracellular space] ⇌ Cys-Gly [periplasm]

14. Choline transport via diffusion (extracellular to periplasm) (CHLtex)
   Choline [extracellular space] ⇌ Choline [periplasm]

15. Chloride (Cl-1) transport via diffusion (extracellular to periplasm) (CLtex)
   Chloride [extracellular space] ⇌ Chloride [periplasm]
   Genes: WP_008928236.1 or WP_008929784.1

16. CO2 transport via diffusion (extracellular to periplasm) (CO2tex)
   CO2 [extracellular space] ⇌ CO2 [periplasm]
   Genes: WP_008928236.1 or WP_008929784.1

17. Cobalt (Co+2) transport via diffusion (extracellular to periplasm) (COBALT2tex)
   Co2+ [extracellular space] ⇌ Co2+ [periplasm]
   Genes: WP_008928236.1 or WP_008929784.1

18. Copper (Cu+2) transport via diffusion (extracellular to periplasm) (CU2tex)
   Cu2+ [extracellular space] ⇌ Cu2+ [periplasm]
   Genes: WP_008928236.1 or WP_008929784.1

19. Copper (Cu+1) transport via diffusion (extracellular to periplasm) (CUtex)
   Cu+ [extracellular space] ⇌ Cu+ [periplasm]
   Genes: WP_008928236.1 or WP_008929784.1

20. L-cysteine transport via diffusion (extracellular to periplasm) (CYStex)
   L-Cysteine [extracellular space] ⇌ L-Cysteine [periplasm]

21. Cytidine transport via diffusion (extracellular to periplasm) (CYTDtex)
   Cytidine [extracellular space] ⇌ Cytidine [periplasm]

22. Decanoate transport via diffusion (extracellular to periplasm) (DCAtex)
   Decanoate (n-C10:0) [extracellular space] ⇌ Decanoate (n-C10:0) [periplasm]

23. D-lactate transport via diffusion (extracellular to periplasm) (D_LACtex)
   D-Lactate [extracellular space] ⇌ D-Lactate [periplasm]

24. Ethanol transport via diffusion (extracellular to periplasm) (ETOHtex)
   Ethanol [extracellular space] ⇌ Ethanol [periplasm]
   Genes: WP_008928236.1 or WP_008929784.1

25. Iron (II) transport via diffusion (extracellular to periplasm) (FE2tex)
   Fe2+ [extracellular space] ⇌ Fe2+ [periplasm]
   Genes: WP_008928236.1 or WP_008929784.1

26. Iron (III) transport via diffusion (extracellular to periplasm) (FE3tex)
   Fe3+ [extracellular space] ⇌ Fe3+ [periplasm]
   Genes: WP_008928236.1 or WP_008929784.1

27. Formate transport via diffusion (extracellular to periplasm) (FORtex)
   Formate [extracellular space] ⇌ Formate [periplasm]
   Genes: WP_008928236.1 or WP_008929784.1

28. Glycero-3-phosphoethanolamine transport via diffusion (extracellular to periplasm) (G3PEtex)
   Sn-Glycero-3-phosphoethanolamine [extracellular space] ⇌ Sn-Glycero-3-phosphoethanolamine [periplasm]

29. D-glucuronat transport via diffusion (extracellular to periplasm) (GLCURtex)
   D-Glucuronate [extracellular space] ⇌ D-Glucuronate [periplasm]
   Genes: WP_008928236.1 or WP_008929784.1

30. Glycerol transport via diffusion (extracellular to periplasm) (GLYCtex)
   Glycerol [extracellular space] ⇌ Glycerol [periplasm]
   Genes: WP_008928236.1 or WP_008929784.1

31. Glutathione transport via diffusion (extracellular to periplasm) (GTHRDtex)
   Reduced glutathione [extracellular space] ⇌ Reduced glutathione [periplasm]

32. H2O transport via diffusion (extracellular to periplasm) (H2Otex)
   H2O [extracellular space] ⇌ H2O [periplasm]
   Genes: WP_008928236.1 or WP_008928429.1 or WP_008929784.1 or WP_008930510.1 (can also be spontaneous)

33. Hydrogen transport via diffusion (extracellular to periplasm) (H2tex)
   H2 [extracellular space] ⇌ H2 [periplasm]
   Genes: WP_008928236.1 or WP_008929784.1

34. Proton transport via diffusion (extracellular to periplasm) (Htex)
   H+ [extracellular space] ⇌ H+ [periplasm]
   Genes: WP_008928236.1 or WP_008929784.1

35. Hypoxanthine transport via diffusion (extracellular to periplasm) (HYXNtex)
   Hypoxanthine [extracellular space] ⇌ Hypoxanthine [periplasm]
   Genes: WP_008928236.1 or WP_008929784.1

36. L-isoleucine transport via diffusion (extracellular to periplasm) (ILEtex)
   L-Isoleucine [extracellular space] ⇌ L-Isoleucine [periplasm]
   Genes: WP_008928236.1 or WP_008929784.1

37. Potassium transport via diffusion (extracellular to periplasm) (Ktex)
   Potassium [extracellular space] ⇌ Potassium [periplasm]
   Genes: WP_008928236.1 or WP_008929784.1

38. L-leucine transport via diffusion (extracellular to periplasm) (LEUtex)
   L-Leucine [extracellular space] ⇌ L-Leucine [periplasm]
   Genes: WP_008928236.1 or WP_008929784.1

39. L-lactate transport via diffusion (extracellular to periplasm) (L_LACtex)
   L-Lactate [extracellular space] ⇌ L-Lactate [periplasm]

40. Methanol transport via diffusion (extracellular to periplasm) (MEOHtex)
   Methanol [extracellular space] ⇌ Methanol [periplasm]
   Genes: WP_008928236.1 or WP_008929784.1

41. Magnesium (Mg+2) transport via diffusion (extracellular to periplasm) (MG2tex)
   Magnesium [extracellular space] ⇌ Magnesium [periplasm]
   Genes: WP_008928236.1 or WP_008929784.1

42. Manganese (Mn+2) transport via diffusion (extracellular to periplasm) (MNtex)
   Mn2+ [extracellular space] ⇌ Mn2+ [periplasm]
   Genes: WP_008928236.1 or WP_008929784.1

43. Molybdate transport via diffusion (extracellular to periplasm) (MOBDtex)
   Molybdate [extracellular space] ⇌ Molybdate [periplasm]
   Genes: WP_008928236.1 or WP_008929784.1

44. Sodium transport via diffusion (extracellular to periplasm) (NAtex)
   Sodium [extracellular space] ⇌ Sodium [periplasm]
   Genes: WP_008928236.1 or WP_008929784.1

45. Ammonia transport via diffusion (extracellular to periplasm) (NH4tex)
   Ammonium [extracellular space] ⇌ Ammonium [periplasm]
   Genes: WP_008928236.1 or WP_008929784.1 (can also be spontaneous)

46. Nickel transport via diffusion (extracellular to periplasm) (NI2tex)
   Nickel [extracellular space] ⇌ Nickel [periplasm]
   Genes: WP_008928236.1 or WP_008929784.1

47. Nitrite transport via diffusion (extracellular to periplasm) (NO2tex)
   Nitrite [extracellular space] ⇌ Nitrite [periplasm]
   Genes: WP_008928236.1 or WP_008929784.1

48. Nitrate transport via diffusion (extracellular to periplasm) (NO3tex)
   Nitrate [extracellular space] ⇌ Nitrate [periplasm]
   Genes: WP_008928236.1 or WP_008929784.1

49. Octanoate transport via diffusion (extracellular to periplasm) (OCTAtex)
   Octanoate (n-C8:0) [extracellular space] ⇌ Octanoate (n-C8:0) [periplasm]

50. Phosphate transport via diffusion (extracellular to periplasm) (PItex)
   Phosphate [extracellular space] ⇌ Phosphate [periplasm]
   Genes: WP_008928236.1 or WP_008929784.1

51. Propionate transport via diffusion (PPAtex)
   Propionate (n-C3:0) [extracellular space] ⇌ Propionate (n-C3:0) [periplasm]
   Genes: WP_008928236.1 or WP_008929784.1

52. 3-phenylpropionate transport via diffusion (extracellular to periplasm) (PPPNtex)
   Phenylpropanoate [extracellular space] ⇌ Phenylpropanoate [periplasm]

53. L-Prolinylglycine transport via diffusion (extracellular to periplasm) (PROGLYtex)
   L-Prolinylglycine [extracellular space] ⇌ L-Prolinylglycine [periplasm]

54. Pyruvate transport via diffusion (extracellular to periplasm) (PYRtex)
   Pyruvate [extracellular space] ⇌ Pyruvate [periplasm]
   Genes: WP_008928236.1 or WP_008929784.1

55. Sulfite transport via diffusion (extracellular to periplasm) (SO3tex)
   Sulfite [extracellular space] ⇌ Sulfite [periplasm]
   Genes: WP_008928236.1 or WP_008929784.1

56. Sulfate transport via diffusion (extracellular to periplasm) (SO4tex)
   Sulfate [extracellular space] ⇌ Sulfate [periplasm]
   Genes: WP_008928236.1 or WP_008929784.1

57. Taurine transport via diffusion (extracellular to periplasm) (TAURtex)
   Taurine [extracellular space] ⇌ Taurine [periplasm]
   Genes: WP_008928236.1 or WP_008929784.1

58. Thiosulfate transport via diffusion (extracellular to periplasm) (TSULtex)
   Thiosulfate [extracellular space] ⇌ Thiosulfate [periplasm]
   Genes: WP_008928236.1 or WP_008929784.1

59. L-valine transport via diffusion (extracellular to periplasm) (VALtex)
   L-Valine [extracellular space] ⇌ L-Valine [periplasm]
   Genes: WP_008928236.1 or WP_008929784.1

60. Zinc (Zn+2) transport via diffusion (extracellular to periplasm) (Zn2tex)
   Zinc [extracellular space] ⇌ Zinc [periplasm]
   Genes: WP_008928236.1 or WP_008929784.1